RrC1476_p4 targets
Raphanus raphanistrum, PlantRegMap

Method: promoter scan with the factor's binding motif, no further support

Genes with the motif in their promoter (316):
RrC1008_p5, RrC10260_p2, RrC1036_p3, RrC10405_p1, RrC10405_p2, RrC10455_p1, RrC10528_p1, RrC106_p6, RrC10722_p2, RrC10847_p1, RrC10859_p1, RrC108_p4, RrC11075_p1, RrC11160_p1, RrC11354_p1, RrC11383_p2, RrC11642_p1, RrC11774_p2, RrC11832_p1, RrC1191_p2, RrC12223_p1, RrC12692_p1, RrC126_p8, RrC12709_p2, RrC1291_p1,
RrC12938_p1, RrC12_p5, RrC1301_p5, RrC13300_p1, RrC1337_p5, RrC13757_p1, RrC13810_p1, RrC13820_p1, RrC13891_p1, RrC14031_p1, RrC14094_p1, RrC140_p2, RrC14248_p1, RrC14267_p1, RrC14290_p1, RrC1454_p5, RrC1454_p6, RrC145_p4, RrC1488_p2, RrC1508_p2, RrC15476_p1, RrC1553_p3, RrC1589_p2, RrC16129_p2, RrC16131_p2,
RrC161_p3, RrC16390_p1, RrC1649_p3, RrC16590_p1, RrC1663_p3, RrC16640_p1, RrC1696_p3, RrC16_p16, RrC1703_p2, RrC17050_p2, RrC17069_p1, RrC17092_p1, RrC1752_p4, RrC1754_p5, RrC1756_p3, RrC17670_p2, RrC1776_p2, RrC17861_p1, RrC18006_p1, RrC18102_p1, RrC18119_p2, RrC1820_p2, RrC18270_p1, RrC1842_p2, RrC1854_p4,
RrC1880_p3, RrC18904_p1, RrC18945_p1, RrC18990_p2, RrC18_p10, RrC18_p11, RrC1909_p3, RrC19460_p1, RrC19562_p1, RrC1_p19, RrC2020_p1, RrC2074_p1, RrC2075_p1, RrC20785_p1, RrC20895_p1, RrC2090_p1, RrC20_p11, RrC2115_p4, RrC21182_p1, RrC2122_p3, RrC2139_p2, RrC21623_p1, RrC21652_p1, RrC2165_p3, RrC22069_p1,
RrC2210_p3, RrC2218_p4, RrC223_p1, RrC2313_p5, RrC232_p4, RrC2339_p2, RrC2359_p1, RrC2398_p1, RrC24065_p1, RrC24440_p1, RrC2508_p1, RrC250_p3, RrC25151_p1, RrC253_p1, RrC25582_p1, RrC2580_p1, RrC2608_p4, RrC262_p2, RrC26720_p1, RrC2672_p1, RrC2699_p2, RrC26_p15, RrC2740_p1, RrC275_p3, RrC2778_p3,
RrC2778_p4, RrC2818_p3, RrC28318_p1, RrC2856_p4, RrC2869_p2, RrC286_p8, RrC286_p9, RrC2874_p1, RrC2874_p2, RrC288_p9, RrC28999_p1, RrC2903_p3, RrC2903_p4, RrC295_p2, RrC29_p6, RrC29_p7, RrC3010_p3, RrC3058_p3, RrC3086_p2, RrC310_p10, RrC310_p2, RrC310_p9, RrC3115_p2, RrC3159_p3, RrC3166_p3,
RrC3166_p5, RrC3182_p2, RrC3222_p3, RrC3222_p4, RrC32754_p1, RrC331_p1, RrC3347_p3, RrC3379_p2, RrC3380_p1, RrC3382_p1, RrC3386_p3, RrC33_p15, RrC3437_p1, RrC343_p4, RrC34_p12, RrC3505_p3, RrC352_p4, RrC35906_p1, RrC3590_p2, RrC3636_p2, RrC3662_p2, RrC36_p9, RrC373_p2, RrC375_p6, RrC3811_p2,
RrC384_p3, RrC38850_p1, RrC3931_p3, RrC394_p1, RrC394_p8, RrC3969_p2, RrC3969_p3, RrC3997_p3, RrC3998_p2, RrC4127_p1, RrC4140_p3, RrC4163_p1, RrC418_p3, RrC4252_p2, RrC4282_p1, RrC4470_p2, RrC4561_p1, RrC4570_p3, RrC4585_p4, RrC4625_p2, RrC4717_p4, RrC4772_p4, RrC478_p5, RrC4790_p2, RrC4790_p4,
RrC4814_p1, RrC482_p1, RrC488_p3, RrC48_p10, RrC4900_p1, RrC490_p5, RrC4931_p2, RrC4938_p1, RrC500_p3, RrC5023_p2, RrC506_p7, RrC5094_p1, RrC5096_p1, RrC5115_p2, RrC511_p7, RrC5138_p3, RrC5155_p3, RrC5167_p3, RrC5200_p1, RrC5221_p1, RrC525_p1, RrC5295_p1, RrC5362_p1, RrC539_p3, RrC53_p9,
RrC5412_p3, RrC542_p1, RrC55172_p1, RrC5543_p2, RrC5630_p1, RrC5633_p2, RrC5713_p1, RrC5728_p1, RrC5760_p4, RrC582_p6, RrC589_p5, RrC5945_p3, RrC5949_p2, RrC5998_p1, RrC600_p7, RrC6028_p1, RrC604_p8, RrC6082_p3, RrC613_p4, RrC6154_p3, RrC6165_p1, RrC6206_p1, RrC6260_p3, RrC628_p10, RrC629_p8,
RrC6311_p2, RrC6375_p1, RrC6441_p1, RrC647_p1, RrC6514_p3, RrC660_p5, RrC660_p6, RrC669_p9, RrC670_p1, RrC6722_p2, RrC6750_p1, RrC6790_p3, RrC680_p2, RrC685_p6, RrC6884_p2, RrC690_p4, RrC6922_p1, RrC6966_p1, RrC7162_p2, RrC719_p2, RrC7393_p1, RrC745_p5, RrC7525_p1, RrC7531_p2, RrC7587_p1,
RrC7704_p2, RrC7710_p1, RrC7714_p2, RrC7739_p2, RrC7844_p2, RrC8184_p3, RrC8213_p1, RrC8247_p3, RrC8304_p1, RrC8308_p1, RrC8316_p3, RrC8342_p2, RrC83_p11, RrC83_p12, RrC842_p3, RrC842_p5, RrC843_p2, RrC847_p3, RrC84_p11, RrC8531_p1, RrC8715_p2, RrC8715_p3, RrC87_p7, RrC8840_p1, RrC892_p7,
RrC9055_p2, RrC908_p6, RrC9176_p1, RrC9328_p2, RrC937_p5, RrC937_p6, RrC9400_p1, RrC9435_p1, RrC9466_p2, RrC951_p7, RrC9568_p1, RrC958_p2, RrC9660_p1, RrC9816_p2, RrC9860_p1, RrC99_p9
